Organism: Halonotius roseus. Proteins placed by automatic annotation (unreviewed entries).

Sub-pathway: L-leucine from 3-methyl-2-oxobutanoate
Step 2 of 4: 3-isopropylmalate dehydratase (EC 4.2.1.33). Genes: leuC (EWF95_01925, A0A544QQK0)
  (2R,3S)-3-isopropylmalate = (2S)-2-isopropylmalate [RHEA:32287]
Step 4 of 4: branched-chain-amino-acid transaminase (EC 2.6.1.42). Genes: ilvE (EWF95_03140, A0A544QR88)
  L-valine + 2-oxoglutarate = 3-methyl-2-oxobutanoate + L-glutamate [RHEA:24813]
  L-leucine + 2-oxoglutarate = 4-methyl-2-oxopentanoate + L-glutamate [RHEA:18321]
  L-isoleucine + 2-oxoglutarate = (S)-3-methyl-2-oxopentanoate + L-glutamate [RHEA:24801]

Pathway: L-leucine biosynthesis (amino-acid biosynthesis) in Halonotius roseus.
